Starch and sucrose metabolism - Flavobacterium nackdongense
KEGG pathway fnk00500
Organism: Flavobacterium nackdongense (Prokaryotes > Bacteria > Bacteroidota > Flavobacterium)
Projected from a reference pathway through KEGG orthologs, so not all of it need apply to this organism.
Class: Metabolism > Carbohydrate metabolism

Glycogen biosynthesis, glucose-1P => glycogen/starch (module M00854, complete in this genome)
Step 1: D-Glucose 1-phosphate => UDP-glucose. Reaction R00289. No gene is listed for this step.
Step 2: UDP-glucose => Amylose. Reaction R00292. No gene is listed for this step.
Step 3: From the substrate of step 1: D-Glucose 1-phosphate => ADP-glucose. ATP + D-Glucose 1-phosphate <=> Diphosphate + ADP-glucose (R00948, EC 2.7.7.27). Catalysed by glucose-1-phosphate adenylyltransferase: E1750_02170.
Step 4: ADP-glucose => Amylose. ADP-glucose + Amylose <=> ADP + Amylose (R02421, EC 2.4.1.21). Catalysed by starch synthase: E1750_02175, E1750_10210.
Step 5: Amylose <=> Starch (R02110, EC 2.4.1.18). Catalysed by 1,4-alpha-glucan branching enzyme: glgB (E1750_02150).

Glycogen degradation, glycogen => glucose-6P (module M00855, partly present)
Step 1: Starch => D-Glucose 1-phosphate. Starch + Orthophosphate <=> Amylose + D-Glucose 1-phosphate (R02111, EC 2.4.1.1). Catalysed by glycogen phosphorylase: glgP (E1750_04935).
Step 2: D-Glucose 1-phosphate <=> D-Glucose 6-phosphate (R08639, EC 5.4.2.2). Catalysed by phosphoglucomutase: E1750_14975.

Further reactions
D-Glucose => D-Glucose 6-phosphate. ATP + D-Glucose <=> ADP + D-Glucose 6-phosphate (R00299, EC 2.7.1.2). Catalysed by glucokinase: E1750_03430.
beta-D-Glucose 1-phosphate <=> D-Glucose 6-phosphate (R11310, EC 5.4.2.6). Catalysed by beta-phosphoglucomutase: pgmB (E1750_08945).
D-Glucose 6-phosphate <=> D-Fructose 6-phosphate (R00771, EC 5.3.1.9). Catalysed by glucose-6-phosphate isomerase: E1750_11795.
D-Glucose 1-phosphate + ADP-glucose => alpha-Maltose 1-phosphate. ADP-glucose + D-Glucose 1-phosphate <=> ADP + alpha-Maltose 1-phosphate (R11530, EC 2.4.1.342). Catalysed by alpha-maltose-1-phosphate synthase: glgA (E1750_06575), E1750_14070.
alpha-Maltose 1-phosphate => Amylose. alpha-Maltose 1-phosphate + Amylose(n) <=> Orthophosphate + Amylose(n+2) (R09994, EC 2.4.99.16). Catalysed by starch synthase (maltosyl-transferring): E1750_02165.
Cellobiose => D-Glucose. Cellobiose + H2O <=> 2 D-Glucose (R00306, EC 3.2.1.21). Catalysed by beta-glucosidase: E1750_10345, E1750_12255, bglX (E1750_16640), E1750_16920, E1750_17010, E1750_17015, E1750_17025, E1750_17160.
Cellobiose => D-Glucose 1-phosphate + D-Glucose. Cellobiose + Orthophosphate <=> D-Glucose 1-phosphate + D-Glucose (R00952, EC 2.4.1.20). Catalysed by cellobiose phosphorylase: E1750_12290.
Cellulose => Cellodextrin. Cellulose + H2O <=> Cellulose + Cellodextrin (R11307, EC 3.2.1.4). Catalysed by endoglucanase: E1750_10175, E1750_16700, E1750_16910, E1750_16970.
Cellodextrin => Cellobiose + D-Glucose. Cellodextrin + (n-2) H2O <=> (n-2) D-Glucose + Cellobiose (R02887, EC 3.2.1.21). Catalysed by beta-glucosidase: E1750_10345, E1750_12255, bglX, E1750_16920, E1750_17010, E1750_17015, E1750_17025, E1750_17160.
Cellodextrin <=> Cellobiose (R11308, EC 3.2.1.4). Catalysed by endoglucanase: E1750_10175, E1750_16700, E1750_16910, E1750_16970.
Starch => D-Glucose. Starch + H2O <=> D-Glucose + Starch (R01790, EC 3.2.1.3). Catalysed by glucan 1,4-alpha-glucosidase: E1750_03930.
Starch <=> Dextrin + Maltose (R02112, EC 3.2.1.1). Catalysed by alpha-amylase: E1750_08965; maltose alpha-D-glucosyltransferase / alpha-amylase: E1750_02155.
Maltose <=> alpha,alpha-Trehalose (R01557, EC 5.4.99.16). Catalysed by maltose alpha-D-glucosyltransferase / alpha-amylase: E1750_02155.
Dextrin => D-Glucose. Dextrin + H2O <=> D-Glucose + Dextrin (R01791, EC 3.2.1.3). Catalysed by glucan 1,4-alpha-glucosidase: E1750_03930.
Maltodextrin => Maltose. Maltodextrin + H2O <=> Maltose (R11262, EC 3.2.1.1). Catalysed by alpha-amylase: E1750_08965; maltose alpha-D-glucosyltransferase / alpha-amylase: E1750_02155.
1,3-beta-D-Glucan => D-Glucose. 1,3-beta-D-Glucan + H2O <=> D-Glucose + 1,3-beta-D-Glucan (R00308, EC 3.2.1.58). Catalysed by glucan 1,3-beta-glucosidase: E1750_04330.
beta-D-Glucoside => D-Glucose. beta-D-Glucoside + H2O <=> D-Glucose + ROH (R03527, EC 3.2.1.21). Catalysed by beta-glucosidase: E1750_10345, E1750_12255, bglX, E1750_16920, E1750_17010, E1750_17015, E1750_17025, E1750_17160.

Modules complete in this genome
Glycogen biosynthesis, glucose-1P => glycogen/starch (M00854)
